Organism: Rhynchosporium secalis. Proteins placed by automatic annotation (unreviewed entries).

Sub-pathway: L-homocysteine from S-adenosyl-L-homocysteine
Step 1 of 1: adenosylhomocysteinase (EC 3.13.2.1). Genes: RSE6_08719 (A0A1E1MG34)
  S-adenosyl-L-homocysteine + H2O = L-homocysteine + adenosine [RHEA:21708]

Pathway: L-homocysteine biosynthesis (amino-acid biosynthesis) in Rhynchosporium secalis.
